Protein biosynthesis > ribosome biogenesis > large ribosomal subunit (LSU) > LSU processome > 60S ribosomal subunit cytoplasmic maturation > elongation-factor-like regulatory GTPase (Efl1)
Solanum tuberosum, MapMan bin assignment (PLAZA 5.0)

Identifier: 17.1.2.2.3.4
Parent bin: Protein biosynthesis > ribosome biogenesis > large ribosomal subunit (LSU) > LSU processome > 60S ribosomal subunit cytoplasmic maturation

Genes assigned to this bin (1):
- LOC102604340 (elongation factor Tu GTP-binding domain-containing protein 1)
